LPS lipid A biosynthesis in Mycolicibacterium helvum

Class: Bacterial outer membrane biogenesis. Proteins placed by automatic annotation (unreviewed entries).

Member: glucosamine-1-phosphate N-acetyltransferase (EC 2.3.1.157); UDP-N-acetylglucosamine diphosphorylase (EC 2.7.7.23). Genes: glmU (MHEL_33430, A0A7I7T7X9)
  alpha-D-glucosamine 1-phosphate + acetyl-CoA = N-acetyl-alpha-D-glucosamine 1-phosphate + CoA + H(+) [RHEA:13725]
  N-acetyl-alpha-D-glucosamine 1-phosphate + UTP + H(+) = UDP-N-acetyl-alpha-D-glucosamine + diphosphate [RHEA:13509]
